MapMan bin: RNA processing > organelle machinery > RNA modification > C-to-U RNA editing > PPR-type RNA editing factor activities > RNA editing factor (GRS1/EMP9)
Species: Setaria viridis
Database: MapMan bin assignment (PLAZA 5.0)
Identifier: 16.11.3.3.4.37
Parent bin: RNA processing > organelle machinery > RNA modification > C-to-U RNA editing > PPR-type RNA editing factor activities

Genes assigned to this bin (1):
- LOC117844502 (pentatricopeptide repeat-containing protein At4g32430, mitochondrial)
